A KEGG organism pathway
Organism: Tepidimonas sp. HKU77 (Prokaryotes > Bacteria > Betaproteobacteria > Tepidimonas)
Derived from the reference map by orthology, which does not show that the pathway is active here.
Only part of this genome's gene assignments is listed here.

## Reaction sequence 1 (genes listed for only part of it)
Step 1: L-Methionine => S-Adenosyl-L-methionine. Orthophosphate + Diphosphate + S-Adenosyl-L-methionine <=> ATP + L-Methionine + H2O (R00177, EC 2.5.1.6). Catalysed by S-adenosylmethionine synthetase: metK (ACPP3B_03620).
Step 2: S-Adenosyl-L-methionine => S-Adenosyl-L-homocysteine. Reaction R04858.
Step 3: S-Adenosyl-L-homocysteine => L-Homocysteine. S-Adenosyl-L-homocysteine + H2O <=> Adenosine + L-Homocysteine (R00192, EC 3.13.2.1). Catalysed by adenosylhomocysteinase: ahcY (ACPP3B_04065).
Step 4: L-Serine + L-Homocysteine => L-Cystathionine. Reaction R01290.

## Further reactions
  Tetrahydrofolate <=> 5,10-Methylenetetrahydrofolate. [Protein]-S8-aminomethyldihydrolipoyllysine + Tetrahydrofolate <=> Dihydrolipoylprotein + 5,10-Methylenetetrahydrofolate + Ammonia (R04125, EC 2.1.2.10). Catalysed by glycine cleavage system T protein (aminomethyltransferase): gcvT (ACPP3B_10280).
  5,10-Methenyltetrahydrofolate => Folinic acid. Folinic acid <=> 5,10-Methenyltetrahydrofolate + H2O (R02300, EC 2.1.2.10). Catalysed by glycine cleavage system T protein (aminomethyltransferase): gcvT.
  10-Formyltetrahydrofolate => Tetrahydrofolate. 10-Formyltetrahydrofolate + H2O <=> Formate + Tetrahydrofolate (R00944, EC 3.5.1.10). Catalysed by formyltetrahydrofolate deformylase: purU (ACPP3B_07600).

## Other genes on the map
  lpdA (ACPP3B_12960): dihydrolipoyl dehydrogenase [K00382; EC 1.8.1.4]

The pathway described above: One carbon pool by folate - Tepidimonas sp. HKU77
KEGG pathway tek00670
Class: Metabolism > Metabolism of cofactors and vitamins
